A KEGG organism pathway
Organism: Alkalicoccobacillus gibsonii (Prokaryotes > Bacteria > Bacilli > Alkalicoccobacillus)
The steps and any description are KEGG's general ones. This genome's genes are matched to them by orthology.

[Reactions]
3-Oxo-OPC8-CoA => OPC6-CoA. OPC6-CoA + Acetyl-CoA <=> CoA + 3-Oxo-OPC8-CoA (R07891, EC 2.3.1.16). Catalysed by acetyl-CoA acyltransferase: BGM20_10525.
3-Oxo-OPC6-CoA => OPC4-CoA. OPC4-CoA + Acetyl-CoA <=> CoA + 3-Oxo-OPC6-CoA (R07895, EC 2.3.1.16). Catalysed by acetyl-CoA acyltransferase: BGM20_10525.
3-Oxo-OPC4-CoA => (+)-7-Isojasmonic acid CoA. (+)-7-Isojasmonic acid CoA + Acetyl-CoA <=> CoA + 3-Oxo-OPC4-CoA (R07899, EC 2.3.1.16). Catalysed by acetyl-CoA acyltransferase: BGM20_10525.

Name of this pathway: alpha-Linolenic acid metabolism - Alkalicoccobacillus gibsonii
KEGG pathway bgi00592
Class: Metabolism > Lipid metabolism
